Organism: Arabidopsis thaliana
Source: MapMan bin assignment (PLAZA 5.0)

Genes assigned to this bin (1):
- psbC (photosystem II 44 kDa protein)

MapMan bin: Photosynthesis > photophosphorylation > photosystem II > PS-II complex > reaction center complex > component CP43/PsbC
Identifier: 1.1.1.2.1.4
Parent bin: Photosynthesis > photophosphorylation > photosystem II > PS-II complex > reaction center complex
